AGORA2 Acinetobacter guillouiae MSP4 18: Pentose phosphate pathway
Organism: Acinetobacter guillouiae MSP4 18
12 reactions and 11 genes.

reaction | equation | compartment | EC | gene rule | PMID
DRBK: Deoxyribokinase | ATP + 2-deoxy-D-ribose => 2-deoxy-D-ribose 5-phosphate(2-) + ADP + H+ | cytosol | 2.7.1.15 | L291_RS07515 | -
FBA3: Sedoheptulose 1,7-bisphosphate D-glyceraldehyde-3-phosphate-lyase | Sedoheptulose 1,7-bisphosphate <=> Dihydroxyacetone phosphate + D-Erythrose 4-phosphate | cytosol | 4.1.2.13 | L291_RS14175 | -
TALA: Transaldolase | Glyceraldehyde 3-phosphate + Sedoheptulose 7-phosphate <=> D-Erythrose 4-phosphate + D-Fructose 6-phosphate | cytosol | 2.2.1.2 | L291_RS07395 | -
TKT2: Transketolase | D-Erythrose 4-phosphate + D-xylulose 5-phosphate(2-) <=> D-Fructose 6-phosphate + Glyceraldehyde 3-phosphate | cytosol | 2.2.1.1 | L291_RS10260 | -
TKT1: Transketolase | alpha-D-Ribose 5-phosphate + D-xylulose 5-phosphate(2-) <=> Glyceraldehyde 3-phosphate + Sedoheptulose 7-phosphate | cytosol | 2.2.1.1 | L291_RS10260 | -
GLCDepp: Glucose dehydrogenase (ubiquinone-8 as acceptor), periplasmatic | D-glucose [periplasm] + H2O [periplasm] + Ubiquinone-8 [cytosol] => D-gluconate [periplasm] + H+ [periplasm] + Ubiquinol-8 [cytosol] | several | - | - | -
RBK: Ribokinase | ATP + D-ribose => ADP + H+ + alpha-D-Ribose 5-phosphate | cytosol | 2.7.1.15 | L291_RS07515 | -
PRPPS: Phosphoribosylpyrophosphate Synthetase | ATP + alpha-D-Ribose 5-phosphate <=> AMP + H+ + 5-Phospho-alpha-D-ribose 1-diphosphate | cytosol | 2.7.6.1 | L291_RS05600 or L291_RS06130 | -
RPI: Ribose-5-Phosphate Isomerase | alpha-D-Ribose 5-phosphate <=> D-ribulose 5-phosphate(2-) | cytosol | 5.3.1.6 | L291_RS13970 or L291_RS09550 | -
RPE: Ribulose 5-Phosphate 3-Epimerase | D-ribulose 5-phosphate(2-) <=> D-xylulose 5-phosphate(2-) | cytosol | 5.1.3.1 | L291_RS12410 | -
XYLTD_Dr: Xylitol Dehydrogenase (D-Xyulose-Forming) | NAD+ + xylitol <=> H+ + NADH + D-xylulose | cytosol | 1.1.1.9 | L291_RS09585 | -
XYLK: Xylulokinase | ATP + D-xylulose => ADP + H+ + D-xylulose 5-phosphate(2-) | cytosol | 2.7.1.17 | L291_RS09535 | -